Tight junction interactions

Organism: Mus musculus
Source: Reactome R-MMU-420029; GO: bicellular tight junction assembly (GO:0070830)

Inferred computationally, by protein orthology, from the curated human pathway; names of forms and residue numbers follow that pathway's proteins.

Parent pathway: Cell-cell junction organization

References, PMID: 17452622, 18365233, 12612641, 11283726, 16923393

Steps:

Step 1. Recruitment of PAR-3:PAR-6:aPKC complex to tight junctions
Inputs: Par3:Par6:aPKC complex [cytosol] + F11R [plasma membrane]
Outputs: JAM-A:PAR-aPKC complex [plasma membrane]
Where:
  Par3:Par6:aPKC complex = complex of PRKCI, PAR-6, PARD3
  PAR-6 = any of PARD6A, PARD6B, PARD6G
  JAM-A:PAR-aPKC complex = complex of Par3:Par6:aPKC complex, F11R
References, PMID: 18508678, 12545177, 12186943, 12953056, 16525119, 11447115, 14991002, 14657270

Participating genes (6): F11r, Pard3, Pard6a, Pard6b, Pard6g, Prkci